Heme O biosynthesis in Vibrio tetraodonis subsp. pristinus

Class: Porphyrin-containing compound metabolism. Proteins placed by automatic annotation (unreviewed entries).

Sub-pathway: heme O from protoheme
Step 1 of 1: heme o synthase (EC 2.5.1.141). Genes: cyoE (GTG28_08715, A0A6L8LU91), cyoE (GTG28_12920, A0A6L8M2V4)
  heme b + (2E,6E)-farnesyl diphosphate + H2O = Fe(II)-heme o + diphosphate [RHEA:28070]
